EMBL GEMs Chlamydophila caviae GPIC: 4 hydroxyphenylacetate catabolism
Organism: Chlamydophila caviae GPIC
6 reactions and 2 genes.
The model file names no subsystems; reactions are grouped by the subsystem or pathway that their identifiers have in BiGG, VMH, KEGG or MetaCyc, so a group may be only a fragment of its pathway.

- 5-Carboxymethyl-2-hydroxymuconate → 5-Carboxy-2-oxohept-3-enedioate in the cytosol. 5 carboxymethyl 2 hydroxymuconate delta isomerase (EC 5.3.3.10), no gene assigned.
- H+ + 5-Carboxy-2-oxohept-3-enedioate → CO2 + 2-Hydroxyhepta-2-4-dienedioate in the cytosol. 5 carboxy 2 oxohept 3 enedioate decarboxylation, no gene assigned.
- H2O + 2-Hydroxyhepta-2-4-dienedioate → 4-Hydroxy-2-ketopimelate in the cytosol. 2hh24dd hydratase, no gene assigned.
- 4-Hydroxy-2-ketopimelate → Pyruvate + Succinic semialdehyde in the cytosol. 4h2kpi Lyase (EC 4.1.2.52), no gene assigned.
- H+ + NADH + O2 + 4-Hydroxyphenylacetate → H2O + NAD+ + 3-4-Dihydroxyphenylacetate in the cytosol. 4 hydroxyphenylacetate 3 monooxygenase nadh (EC 1.14.14.9), encoded by WP_011006174.1.
- O2 + 3-4-Dihydroxyphenylacetate → H+ + 2-Hydroxy-5-carboxymethylmuconate-Semialdehyde in the cytosol. 3 4 dihydroxyphenylacetate 2 3 dioxygenase (EC 1.13.11.15), encoded by WP_011006459.1.

Genes: WP_011006459.1, WP_011006174.1